Organism: Spirodela polyrhiza
Source: MapMan bin assignment (PLAZA 5.0)

Genes assigned to this bin (20):
Spipo1G0043100, Spipo8G0008900, Spipo21G0035200, Spipo5G0058300, Spipo1G0106700, Spipo17G0012800, Spipo0G0019500, Spipo23G0005800, Spipo14G0046700, Spipo5G0045600, Spipo5G0049900, Spipo0G0048200, Spipo18G0011100, Spipo18G0038100, Spipo8G0015100, Spipo19G0030400, Spipo21G0031200, Spipo26G0015300, Spipo0G0004900, Spipo5G0047000

MapMan bin: RNA biosynthesis > transcriptional regulation > MYB  transcription factor superfamily > transcription factor (MYB-related)
Identifier: 15.5.2.2
Parent bin: RNA biosynthesis > transcriptional regulation > MYB  transcription factor superfamily
